Exopolysaccharide biosynthesis - Amycolatopsis albispora
KEGG pathway aab00543
Organism: Amycolatopsis albispora (Prokaryotes > Bacteria > Actinomycetota > Amycolatopsis)
Derived from the reference map by orthology, which does not show that the pathway is active here.
Class: Metabolism > Glycan biosynthesis and metabolism

Genes
- A4R43_22390: undecaprenyl-phosphate alpha-N-acetylglucosaminyl 1-phosphate transferase [K02851; EC 2.7.8.33, 2.7.8.35]
- A4R43_26605: alginate O-acetyltransferase [K19294]
- A4R43_37010: serine acetyltransferase [K00640; EC 2.3.1.30]
